ecModel (Yeast-Species-GEMs, ec_Kluyveromyces_lactis_GEM): Nicotinate and nicotinamide metabolism
Organism: Kluyveromyces lactis
31 reactions and 19 genes.

reaction | equation | compartment | EC | gene rule | PMID
5'-nucleotidase (CMP) | CMP + H2O => cytidine + phosphate | cytoplasm | 3.1.3.- | KLLA0_A01408g | -
5'-nucleotidase (UMP) | H2O + UMP => phosphate + uridine | cytoplasm | 3.1.3.- | KLLA0_A01408g | -
uridine hydrolase | H2O + uridine => D-ribose + uracil | cytoplasm | 3.2.2.3 | URH1 | -
NAD diphosphatase | H2O + NAD => AMP + 2 H+ + NMN | peroxisome | 3.6.1.22 | NPY1 | -
NAD kinase | ATP + NAD => ADP + H+ + NADP(+) | cytoplasm | 2.7.1.23, 2.7.1.86 | YEF1 or UTR1 | -
succinate-semialdehyde dehydrogenase (NADP) (No1) | H2O + NADP(+) + succinic semialdehyde + 1.2291e-05 prot_Q6CMV1 => 2 H+ + NADPH + succinate | cytoplasm | - | UGA2 | -
NAD kinase | ATP + NAD => ADP + H+ + NADP(+) | mitochondrion | 2.7.1.23, 2.7.1.86 | YEF1 or UTR1 or POS5 | -
NADH kinase | ATP + NADH => ADP + H+ + NADPH | cytoplasm | 2.7.1.23, 2.7.1.86 | YEF1 or UTR1 | -
NADH kinase mitochondrial | ATP + NADH => ADP + H+ + NADPH | mitochondrion | 2.7.1.23, 2.7.1.86 | YEF1 or UTR1 or POS5 | -
ribosylnicotinamide kinase | ATP + nicotinamide ribose => ADP + H+ + NMN | cytoplasm | 2.7.1.173, 2.7.1.22 | NRK1 | -
nicotinamide-nucleotide adenylyltransferase (No1) | ATP + H+ + NMN + 0.00011526 prot_Q6CST4 => diphosphate + NAD | cytoplasm | - | NMA1 | -
5'-nucleotidase (IMP) (No1) | H2O + IMP + 7.391e-07 prot_Q6CY84 => inosine + phosphate | cytoplasm | - | ISN1 | -
inosine phosphorylase (No1) | inosine + phosphate + 2.3343e-06 prot_Q6CSZ6 => alpha-D-ribose 1-phosphate(2-) + hypoxanthine | cytoplasm | - | PNP1 | -
guanosine phosphorylase (reversible) (No1) | alpha-D-ribose 1-phosphate(2-) + guanine + 1.7581e-06 prot_Q6CSZ6 => guanosine + phosphate | cytoplasm | - | PNP1 | -
guanosine phosphorylase (No1) | guanosine + phosphate + 4.7081e-06 prot_Q6CSZ6 => alpha-D-ribose 1-phosphate(2-) + guanine | cytoplasm | - | PNP1 | -
inosine phosphorylase (reversible) (No1) | alpha-D-ribose 1-phosphate(2-) + hypoxanthine + 2.1872e-06 prot_Q6CSZ6 => inosine + phosphate | cytoplasm | - | PNP1 | -
NAD nucleosidase nuclear (arm) | H2O + NAD => pmet_r_0767 | nucleus | - | SIR2 or HST4 or HST1 or HST3 | -
NAD nucleosidase nuclear (No1) | pmet_r_0767 [nucleus] + 2.0129e-05 prot_P33294 [cytoplasm] => ADP-ribose [nucleus] + H+ [nucleus] + nicotinamide [nucleus] | several | - | SIR2 | -
NAD nucleosidase nuclear (No2) | pmet_r_0767 [nucleus] + 2.0129e-05 prot_Q6CQA7 [cytoplasm] => ADP-ribose [nucleus] + H+ [nucleus] + nicotinamide [nucleus] | several | - | HST4 | -
NAD nucleosidase nuclear (No3) | pmet_r_0767 [nucleus] + 2.0129e-05 prot_Q6CXM1 [cytoplasm] => ADP-ribose [nucleus] + H+ [nucleus] + nicotinamide [nucleus] | several | - | HST3 | -
NAPRtase (No1) | H+ [mitochondrion] + nicotinate [mitochondrion] + PRPP [mitochondrion] + 0.0011111 prot_Q6CRT2 [cytoplasm] => diphosphate [mitochondrion] + nicotinic acid D-ribonucleotide [mitochondrion] | several | - | NPT1 | -
nicotinamide-nucleotide adenylyltransferase (No1) | ATP [nucleus] + H+ [nucleus] + NMN [nucleus] + 0.00011526 prot_Q6CST4 [cytoplasm] => diphosphate [nucleus] + NAD [nucleus] | several | - | NMA1 | -
purine-nucleoside phosphorylase (No1) | nicotinamide ribose + phosphate + 4.9603e-06 prot_Q6CJV5 + 4.9603e-06 prot_Q6CSZ6 + 4.9603e-06 prot_Q6CU92 => alpha-D-ribose 1-phosphate(2-) + H+ + nicotinamide | cytoplasm | - | URH1 and MEU1 and PNP1 | -
nicotinamidase | H2O + nicotinamide => ammonium + nicotinate | cytoplasm | 3.5.1.19 | PNC1 | -
NAPRtase (No1) | H+ + nicotinate + PRPP + 0.0011111 prot_Q6CRT2 => diphosphate + nicotinic acid D-ribonucleotide | cytoplasm | - | NPT1 | -
nicotinate-nucleotide adenylyltransferase (No1) | ATP + H+ + nicotinic acid D-ribonucleotide + 0.00011526 prot_Q6CST4 => deamido-NAD(+) + diphosphate | cytoplasm | - | NMA1 | -
NAD synthase (No1) | ATP + deamido-NAD(+) + H2O + L-glutamine + 4.3403e-05 prot_Q6CQZ6 => AMP + diphosphate + H+ + L-glutamate + NAD | cytoplasm | - | QNS1 | -
NAD synthase (No1) | ATP [nucleus] + deamido-NAD(+) [nucleus] + H2O [nucleus] + L-glutamine [nucleus] + 4.3403e-05 prot_Q6CQZ6 [cytoplasm] => AMP [nucleus] + diphosphate [nucleus] + H+ [nucleus] + L-glutamate [nucleus] + NAD [nucleus] | several | - | QNS1 | -
NAD synthase (reversible) (No1) | AMP [nucleus] + diphosphate [nucleus] + H+ [nucleus] + L-glutamate [nucleus] + NAD [nucleus] + 4.3403e-05 prot_Q6CQZ6 [cytoplasm] => ATP [nucleus] + deamido-NAD(+) [nucleus] + H2O [nucleus] + L-glutamine [nucleus] | several | - | QNS1 | -
guanosine phosphorylase (No1) | guanosine [mitochondrion] + phosphate [mitochondrion] + 4.7081e-06 prot_Q6CSZ6 [cytoplasm] => alpha-D-ribose 1-phosphate(2-) [mitochondrion] + guanine [mitochondrion] | several | - | PNP1 | -
guanosine phosphorylase (reversible) (No1) | alpha-D-ribose 1-phosphate(2-) [mitochondrion] + guanine [mitochondrion] + 1.7581e-06 prot_Q6CSZ6 [cytoplasm] => guanosine [mitochondrion] + phosphate [mitochondrion] | several | - | PNP1 | -

Genes: KLLA0_A01408g, NPY1, YEF1, UTR1, POS5, PNC1, NRK1, URH1, ISN1, SIR2, HST4, HST1, HST3, QNS1, NPT1, NMA1, MEU1, PNP1, UGA2